Ribosome - Psychrobacillus sp. AK 1817
KEGG pathway psyh03010
Organism: Psychrobacillus sp. AK 1817 (Prokaryotes > Bacteria > Bacilli > Psychrobacillus)
Projected from a reference pathway through KEGG orthologs, so not all of it need apply to this organism.
Class: Genetic Information Processing > Translation

Genes
rplK (D0S48_13080): large subunit ribosomal protein L11 [K02867]
D0S48_13250: 50S ribosomal protein L18 [K02881]
rplU (D0S48_00325): large subunit ribosomal protein L21 [K02888]
rplV (D0S48_13195): large subunit ribosomal protein L22 [K02890]
D0S48_12020: 50S ribosomal protein L25/general stress protein Ctc [K02897]
D0S48_00335: 50S ribosomal protein L27 [K02899]
D0S48_13210: 50S ribosomal protein L29 [K02904]
rpmF (D0S48_06050): large subunit ribosomal protein L32 [K02911]
rpmG (D0S48_00975): large subunit ribosomal protein L33 [K02913]
rpmG (D0S48_13065): large subunit ribosomal protein L33 [K02913]
D0S48_05600: 30S ribosomal protein S16 [K02959]
rpsR (D0S48_12415): small subunit ribosomal protein S18 [K02963]
D0S48_13190: 30S ribosomal protein S19 [K02965]
rpsB (D0S48_05330): small subunit ribosomal protein S2 [K02967]
D0S48_00655: 30S ribosomal protein S20 [K02968]
D0S48_00745: 30S ribosomal protein S21 [K02970]
D0S48_13335: 30S ribosomal protein S9 [K02996]
